EMBL GEMs Kiritimatiella glycovorans L21 Fru AB: Purine and Pyrimidine Biosynthesis
Organism: Kiritimatiella glycovorans L21 Fru AB
23 reactions and 25 genes.
The model file names no subsystems; reactions are grouped by the subsystem or pathway that their identifiers have in BiGG, VMH, KEGG or MetaCyc, so a group may be only a fragment of its pathway.

1. Adenylosuccinate synthase, EC 6.3.4.4
   L-Aspartate + GTP + IMP -> N6-(1,2-Dicarboxyethyl)-AMP + GDP + 2 H+ + Phosphate  (cytosol)
   Genes: WP_052882795.1

2. Adenylsuccinate lyase, EC 4.3.2.2
   N6-(1,2-Dicarboxyethyl)-AMP <-> AMP + Fumarate  (cytosol)
   Genes: WP_052880751.1

3. Adenylosuccinate lyase, EC 4.3.2.2
   (S)-2-[5-Amino-1-(5-phospho-D-ribosyl)imidazole-4-carboxamido]succinate <-> 5-Amino-1-(5-Phospho-D-ribosyl)imidazole-4-carboxamide + Fumarate  (cytosol)
   Genes: WP_052880751.1

4. Phosphoribosylaminoimidazolecarboxamide formyltransferase, EC 2.1.2.3
   10-Formyltetrahydrofolate + 5-Amino-1-(5-Phospho-D-ribosyl)imidazole-4-carboxamide <-> 5-Formamido-1-(5-phospho-D-ribosyl)imidazole-4-carboxamide + 5,6,7,8-Tetrahydrofolate  (cytosol)
   Genes: WP_052882332.1

5. IMP cyclohydrolase, EC 3.5.4.10
   H2O + IMP <-> 5-Formamido-1-(5-phospho-D-ribosyl)imidazole-4-carboxamide  (cytosol)
   Genes: WP_052882332.1

6. Phosphoribosylglycinamide formyltransferase, EC 2.1.2.2
   10-Formyltetrahydrofolate + N1-(5-Phospho-D-ribosyl)glycinamide <-> N2-Formyl-N1-(5-phospho-D-ribosyl)glycinamide + H+ + 5,6,7,8-Tetrahydrofolate  (cytosol)
   Genes: WP_052883022.1

7. Phosphoribosylformylglycinamidine synthase, EC 6.3.5.3
   ATP + N2-Formyl-N1-(5-phospho-D-ribosyl)glycinamide + L-Glutamine + H2O -> ADP + 2-(Formamido)-N1-(5-phospho-D-ribosyl)acetamidine + L-Glutamate + H+ + Phosphate  (cytosol)
   Genes: WP_052882326.1 and WP_082116658.1

8. Phosphoribosylaminoimidazole synthase, EC 6.3.3.1
   ATP + 2-(Formamido)-N1-(5-phospho-D-ribosyl)acetamidine -> ADP + 5-amino-1-(5-phospho-D-ribosyl)imidazole + 2 H+ + Phosphate  (cytosol)
   Genes: WP_052882969.1

9. Phosphoribosylaminoimidazole carboxylase, EC 6.3.4.18
   5-amino-1-(5-phospho-D-ribosyl)imidazole + ATP + Bicarbonate -> 5-phosphoribosyl-5-carboxyaminoimidazole + ADP + H+ + Phosphate  (cytosol)
   Genes: WP_052881042.1

10. Phosphoribosylaminoimidazole carboxylase (mutase rxn), EC 5.4.99.18
   5-amino-1-(5-phospho-D-ribosyl)imidazole-4-carboxylate <-> 5-phosphoribosyl-5-carboxyaminoimidazole  (cytosol)
   Genes: WP_052881042.1 or WP_052882353.1

11. Aspartate carbamoyltransferase, EC 2.1.3.2
   L-Aspartate + Carbamoyl phosphate -> N-Carbamoyl-L-aspartate + H+ + Phosphate  (cytosol)
   Genes: WP_052882936.1

12. Dihydroorotase, EC 3.5.2.3
   (S)-Dihydroorotate + H2O <-> N-Carbamoyl-L-aspartate + H+  (cytosol)
   Genes: WP_052880742.1 or WP_052882800.1

13. CTP synthase (glutamine), EC 6.3.4.2
   ATP + L-Glutamine + H2O + UTP -> ADP + CTP + L-Glutamate + 2 H+ + Phosphate  (cytosol)
   Genes: WP_052880797.1

14. Dihydroorotic acid (menaquinone-8)
   (S)-Dihydroorotate + Menaquinone 8 -> Menaquinol 8 + Orotate  (cytosol)
   Genes: WP_052882533.1 and WP_052882534.1

15. Orotate phosphoribosyltransferase, EC 2.4.2.10
   Orotidine 5'-phosphate + Diphosphate <-> Orotate + 5-Phospho-alpha-D-ribose 1-diphosphate  (cytosol)
   Genes: WP_074041351.1

16. Glutamine phosphoribosyldiphosphate amidotransferase, EC 2.4.2.14
   L-Glutamine + H2O + 5-Phospho-alpha-D-ribose 1-diphosphate -> L-Glutamate + Diphosphate + 5-Phospho-beta-D-ribosylamine  (cytosol)
   Genes: WP_052881396.1 or WP_052881500.1

17. Phosphoribosylglycinamide synthase, EC 6.3.4.13
   ATP + Glycine + 5-Phospho-beta-D-ribosylamine <-> ADP + N1-(5-Phospho-D-ribosyl)glycinamide + H+ + Phosphate  (cytosol)
   Genes: WP_052882352.1

18. IMP dehydrogenase, EC 1.1.1.205
   H2O + IMP + NAD+ -> H+ + NADH + Xanthosine 5'-phosphate  (cytosol)
   Genes: WP_052880762.1 or WP_096335073.1

19. GMP synthase, EC 6.3.5.2
   ATP + Ammonium + Xanthosine 5'-phosphate -> AMP + GMP + 2 H+ + Diphosphate  (cytosol)
   Genes: WP_052882960.1

20. Guanylate kinase  GMPdATP, EC 2.7.4.8
   DATP + GMP <-> DADP + GDP  (cytosol)
   Genes: WP_052881925.1

21. GMP synthase, EC 6.3.5.2
   ATP + L-Glutamine + H2O + Xanthosine 5'-phosphate -> AMP + L-Glutamate + GMP + 2 H+ + Diphosphate  (cytosol)
   Genes: WP_052882960.1

22. Orotidine-5'-phosphate decarboxylase, EC 4.1.1.23
   H+ + Orotidine 5'-phosphate -> CO2 + UMP  (cytosol)
   Genes: WP_052882988.1

23. Phosphoribosylaminoimidazolesuccinocarboxamide synthase, EC 6.3.2.6
   5-amino-1-(5-phospho-D-ribosyl)imidazole-4-carboxylate + L-Aspartate + ATP -> (S)-2-[5-Amino-1-(5-phospho-D-ribosyl)imidazole-4-carboxamido]succinate + ADP + H+ + Phosphate  (cytosol)
   Genes: WP_052881644.1